Organism: Noviherbaspirillum galbum. Proteins placed by automatic annotation (unreviewed entries).

Sub-pathway: GMP from XMP (L-Gln route)
Step 1 of 1: GMP synthase (glutamine-hydrolyzing) (EC 6.3.5.2). Genes: guaA (G3574_01510, A0A6B3SFV7)
  XMP + L-glutamine + ATP + H2O = GMP + L-glutamate + AMP + diphosphate + 2 H(+) [RHEA:11680]

Pathway: GMP biosynthesis (purine metabolism) in Noviherbaspirillum galbum.
